Organism: Zea mays
Source: MapMan bin assignment (PLAZA 5.0)

TAF module shared with SAGA/TFIId complexes (9):
LOC100191949, LOC100193677, LOC100217288, LOC100275267, LOC100281967, LOC100383633, LOC100501797, LOC103650984, Zm00001eb259920

TFIId complex (25):
LOC100285251 TAF8_4 LOC100193879 Zm00001eb211560 Zm00001eb068820 Zm00001eb220320 LOC100278950 LOC103647642 LOC100282526 LOC103638720 LOC542241 LOC109944834 LOC103649715 Zm00001eb059570 LOC103631568 LOC103650604 LOC100273936 LOC103633132 LOC542240 LOC100384748 LOC103655492 Zm00001eb395740 LOC103634102 LOC100286233 LOC100277408

SAGA complex (26):
- LOC100193654 (uncharacterized LOC100193654)
- LOC100193962 (uncharacterized LOC100193962)
- LOC100216774 (uncharacterized LOC100216774)
- LOC100273149 (uncharacterized LOC100273149)
- LOC100273788 (transcriptional regulator of RNA polII SAGA subunit)
- LOC100275576 (uncharacterized LOC100275576)
- LOC100276869 (uncharacterized LOC100276869)
- LOC100282361 (uncharacterized LOC100282361)
- LOC100282526 (uncharacterized LOC100282526)
- LOC100382790 (transformation/transcription domain-associated protein)
- LOC100383983 (transcriptional regulator of RNA polII SAGA subunit)
- LOC103629278 (uncharacterized LOC103629278)
- LOC103638720 (transcription initiation factor TFIID subunit 1)
- LOC103645818 (uncharacterized LOC103645818)
- LOC103645851 (ubiquitin carboxyl-terminal hydrolase 22)
- LOC103650260 (transcriptional regulator of RNA polII SAGA subunit)
- LOC103650763 (uncharacterized LOC103650763)
- LOC103653535 (uncharacterized LOC103653535)
- LOC103654689 (protein PHYTOCHROME-DEPENDENT LATE-FLOWERING)
- LOC542030 (histone acetyl transferase GNAT/MYST 101)
- LOC542031 (uncharacterized LOC542031)
- LOC542677 (uncharacterized LOC542677)
- Zm00001eb022190
- Zm00001eb206180
- Zm00001eb272390
- Zm00001eb356080

MEDIATOR complex (53):
LOC100193504, LOC100193607, LOC100193632, LOC100193821, LOC100193909, LOC100193939, LOC100216950, LOC100217154, LOC100273335, LOC100274258, LOC100274560, LOC100275342, LOC100276074, LOC100276155, LOC100276705, LOC100276988, LOC100277150, LOC100277397, LOC100278816, LOC100279078, LOC100279335, LOC100279374, LOC100279775, LOC100279985, LOC100282247,
LOC100283957, LOC100284160, LOC100284536, LOC100284562, LOC100382802, LOC100383729, LOC100383822, LOC100384016, LOC100384108, LOC100384269, LOC100501416, LOC100502369, LOC103630556, LOC103633122, LOC103643172, LOC103647359, LOC103648198, LOC103654915, MED11, MED6, Zm00001eb055510, Zm00001eb095270, Zm00001eb110330, Zm00001eb206370, Zm00001eb228470,
Zm00001eb237080, Zm00001eb273740, Zm00001eb382450

MapMan bin: RNA biosynthesis > RNA polymerase II-dependent transcription > transcription co-activation
Identifier: 15.3.4
Parent bin: RNA biosynthesis > RNA polymerase II-dependent transcription
Child terms with annotated genes: RNA biosynthesis > RNA polymerase II-dependent transcription > transcription co-activation > TAF module shared with SAGA/TFIId complexes (9); RNA biosynthesis > RNA polymerase II-dependent transcription > transcription co-activation > TFIId complex (25); RNA biosynthesis > RNA polymerase II-dependent transcription > transcription co-activation > SAGA complex (26); RNA biosynthesis > RNA polymerase II-dependent transcription > transcription co-activation > MEDIATOR complex (53)
